Upstream protein: A6J6G1
Organism: Rattus norvegicus (translated from human by orthology)
Modification: phosphorylation
Evidence: text mining, prediction, high-throughput screens or automatic expansion of pathway diagrams; not curated as such by hand; the effect may be indirect

Proteins and sites reported downstream:
1. Shc1: Tyr239 [Reactome]; Tyr240 [Reactome]; Tyr313 [Reactome]; Tyr349 [Reactome]; Tyr350 [Reactome]; Tyr423 [Reactome]
2. Stat3: Ser727 [REACH; PMID 31398350]